Organism: Chenopodium quinoa
Source: MapMan bin assignment (PLAZA 5.0)

Genes assigned to this bin (1):
- LOC110717816 (protein TRIGALACTOSYLDIACYLGLYCEROL 4, chloroplastic-like)

MapMan bin: Lipid metabolism > lipid trafficking > endoplasmic reticulum-plastid lipid transfer > lipid trafficking cofactor (TGD4)
Identifier: 5.8.2.3
Parent bin: Lipid metabolism > lipid trafficking > endoplasmic reticulum-plastid lipid transfer
